D-alanine biosynthesis in Adlercreutzia mucosicola

Class: Amino-acid biosynthesis. Proteins placed by automatic annotation (unreviewed entries).

Sub-pathway: D-alanine from L-alanine
Step 1 of 1: alanine racemase (EC 5.1.1.1). Genes: alr (GKZ27_03210, A0A6N8JNR7)
  L-alanine = D-alanine [RHEA:20249]
